Riboflavin/FAD biosynthesis in Buchnera aphidicola APS Acyrthosiphon pisum

Genome GCF_000009605.1 (Gammaproteobacteria); 5 of 12 orthologous groups present.

- ribA, GTP cyclohydrolase II (COG0807; EC 3.5.4.25): BU_RS01445 (WP_009874225.1, 194 aa)
- RibB, 3,4-dihydroxy-2-butanone 4-phosphate synthase (COG0108; EC 4.1.99.12): BU_RS00350 (WP_009874016.1, 215 aa)
- RibE, 6,7-dimethyl-8-ribityllumazine synthase (COG0054; EC 2.5.1.78): BU_RS02395 (WP_010896128.1, 160 aa)
- RibC, Riboflavin synthase (COG0307; EC 2.5.1.9): BU_RS00625 (WP_010895951.1, 208 aa)
- RibF1, FAD synthase (COG0196; EC 2.7.7.2): BU_RS00815 (WP_009874106.1, 313 aa)
Not found in this genome: gch3 (COG2429), ArfB (COG1402), RibD1 (COG0117), RibD2 (COG1985), RibCA (COG1731), RifK (COG1339), RibL (COG0615)
